Protein homeostasis > proteolysis > serine-type peptidase activities > chloroplast Clp-type protease complex > proteolytic core component ClpP1/3-6
Cenchrus purpureus, MapMan bin assignment (PLAZA 5.0)

Identifier: 19.4.2.9.1
Parent bin: Protein homeostasis > proteolysis > serine-type peptidase activities > chloroplast Clp-type protease complex

Genes assigned to this bin (7):
- GWHGAORA027305
- GWHGAORA028498
- GWHGAORA048911
- GWHGAORA006381
- GWHGAORA052644
- GWHGAORA048459
- GWHGAORA055726
